Organism: Triticum aestivum
Source: MapMan bin assignment (PLAZA 5.0)

Genes assigned to this bin (3):
- LOC123087873 (transcription initiation factor TFIID subunit 14b)
- LOC123149312 (transcription initiation factor TFIID subunit 14b)
- LOC123168893 (transcription initiation factor TFIID subunit 14b)

MapMan bin: RNA biosynthesis > RNA polymerase II-dependent transcription > transcription co-activation > TFIId complex > component TAF14
Identifier: 15.3.4.2.9
Parent bin: RNA biosynthesis > RNA polymerase II-dependent transcription > transcription co-activation > TFIId complex
